L-homocysteine biosynthesis in Ideonella dechloratans

Class: Amino-acid biosynthesis. Proteins placed by automatic annotation (unreviewed entries).

Sub-pathway: L-homocysteine from S-adenosyl-L-homocysteine
Step 1 of 1: adenosylhomocysteinase (EC 3.13.2.1). Genes: ahcY (F7Q92_09730, A0A643FDH7)
  S-adenosyl-L-homocysteine + H2O = L-homocysteine + adenosine [RHEA:21708]
